Organism: Salix brachista. Proteins placed by automatic annotation (unreviewed entries).

Member: phosphoenolpyruvate carboxykinase (ATP) (EC 4.1.1.49). Genes: DKX38_010920 (A0A5N5LXI9), DKX38_002574 (A0A5N5NQE1)
  oxaloacetate + ATP = phosphoenolpyruvate + ADP + CO2 [RHEA:18617]

Pathway: gluconeogenesis (carbohydrate biosynthesis) in Salix brachista.
